MapMan bin: Cellular respiration > oxidative phosphorylation > NADH dehydrogenase complex > non-core modules > beta subcomplex > component NDUFB4
Species: Triticum aestivum
Database: MapMan bin assignment (PLAZA 5.0)
Identifier: 2.4.1.4.2.4
Parent bin: Cellular respiration > oxidative phosphorylation > NADH dehydrogenase complex > non-core modules > beta subcomplex

Genes assigned to this bin (3):
- LOC123062065 (uncharacterized LOC123062065)
- LOC123070790 (uncharacterized LOC123070790)
- LOC123079177 (uncharacterized LOC123079177)
